Lipid metabolism > lipid degradation > sphingolipid degradation > ceramidase activities > alkaline ceramidase (ACER)
Zostera marina, MapMan bin assignment (PLAZA 5.0)

Identifier: 5.7.5.2.2
Parent bin: Lipid metabolism > lipid degradation > sphingolipid degradation > ceramidase activities

Genes assigned to this bin (3):
- Zosma02g20920
- Zosma03g36840
- Zosma03g36880
